Protein biosynthesis > ribosome biogenesis > large ribosomal subunit (LSU) > LSU processome > pre-60S ribosomal subunit nuclear assembly > regulatory GTPase (NOG1)
Physcomitrium patens, MapMan bin assignment (PLAZA 5.0)

Identifier: 17.1.2.2.1.14
Parent bin: Protein biosynthesis > ribosome biogenesis > large ribosomal subunit (LSU) > LSU processome > pre-60S ribosomal subunit nuclear assembly

Genes assigned to this bin (2):
- LOC112273599 (nucleolar GTP-binding protein 1)
- LOC112275850 (nucleolar GTP-binding protein 1)
